Protoheme biosynthesis in Pontibacillus chungwhensis BH030062

Class: Porphyrin-containing compound metabolism. Proteins placed by automatic annotation (unreviewed entries).

Member: coproporphyrinogen III oxidase (coproporphyrin-forming) (EC 1.3.3.15). Genes: N780_07515 (A0A0A2UTH7)
  coproporphyrinogen III + 3 O2 = coproporphyrin III + 3 H2O2 [RHEA:43436]
Member: coproporphyrin ferrochelatase (EC 4.99.1.9). Genes: cpfC (N780_07510, A0A0A2UP50)
  Fe-coproporphyrin III + 2 H(+) = coproporphyrin III + Fe(2+) [RHEA:49572]
